One subsystem of EMBL GEMs Aquimarina agarilytica ZC1, a genome-scale metabolic model of Aquimarina agarilytica ZC1: 5 reactions and 5 genes.
The model file names no subsystems; reactions are grouped by the subsystem or pathway that their identifiers have in BiGG, VMH, KEGG or MetaCyc, so a group may be only a fragment of its pathway.

1. Alanine racemase, EC 5.1.1.1
   L-Alanine <=> D-Alanine  (cytosol)
   Genes: WP_010182027.1

2. L-alanine transaminase, EC 2.6.1.2
   2-Oxoglutarate + L-Alanine <=> L-Glutamate + Pyruvate  (cytosol)
   Genes: WP_010177288.1 or WP_010178012.1

3. Aspartate transaminase, EC 2.6.1.1
   2-Oxoglutarate + L-Aspartate <=> L-Glutamate + Oxaloacetate  (cytosol)
   Genes: WP_010177288.1 or WP_010178012.1 or WP_010178756.1

4. L-asparaginase, EC 3.5.1.38
   L-Asparagine + H2O => L-Aspartate + Ammonium  (cytosol)
   Genes: WP_010177299.1

5. L-asparaginase, EC 3.5.1.38
   L-Asparagine + H2O => L-Aspartate + Ammonium  (periplasm)
   Genes: WP_010177299.1

Subsystem: Alanine and Aspartate Metabolism